Organism: Pisum sativum
Source: MapMan bin assignment (PLAZA 5.0)

Genes assigned to this bin (3):
- Psat5g123320
- Psat7g239520
- Psat2g039960

MapMan bin: Photosynthesis > calvin cycle > ribulose-1,5-bisphosphat carboxylase/oxygenase (RuBisCo) activity > RuBisCo regulation > ATP-dependent activase (RCA)
Identifier: 1.2.1.3.2
Parent bin: Photosynthesis > calvin cycle > ribulose-1,5-bisphosphat carboxylase/oxygenase (RuBisCo) activity > RuBisCo regulation
